Organism: Kosakonia oryzendophytica. Proteins placed by automatic annotation (unreviewed entries).

Sub-pathway: N-formimidoyl-L-glutamate from L-histidine
Step 1 of 3: histidine ammonia-lyase (EC 4.3.1.3). Genes: hutH (GA0061071_101427, A0A1C3Z871)
  L-histidine = trans-urocanate + NH4(+) [RHEA:21232]
Step 2 of 3: urocanate hydratase (EC 4.2.1.49). Genes: hutU (GA0061071_114114, A0A1C4DV23)
  4-imidazolone-5-propanoate = trans-urocanate + H2O [RHEA:13101]
Step 3 of 3: imidazolonepropionase (EC 3.5.2.7). Genes: hutI (GA0061071_114115, A0A1C4DUY2)
  4-imidazolone-5-propanoate + H2O = N-formimidoyl-L-glutamate [RHEA:23660]

Pathway: L-histidine degradation into L-glutamate (amino-acid degradation) in Kosakonia oryzendophytica.
